# Halomicrobium sp. ZP60

Carbohydrate-active enzymes of this genome, by CAZy family (locus or protein name [GenBank protein]).
Taxonomy ID: 2565303
Lineage: cellular organisms; Archaea; Methanobacteriati; Methanobacteriota; Stenosarchaea group; Halobacteria; Halobacteriales; Haloarculaceae; Halomicrobium
Glycoside Hydrolases (GH) in 22 proteins; GlycosylTransferases (GT) in 28 proteins; Polysaccharide Lyases (PL) in 2 proteins; Auxiliary Activitys (AA) in 1 proteins; Carbohydrate-Binding Modules (CBM) in 17 proteins

GH2 (1): E5139_16015 [QCD67168.1]
GH3 (1): E5139_03100 (NagZ) [QCD64679.1]
GH9 (1): E5139_07395 [QCD65469.1]
GH13 (3): E5139_03580 [QCD64768.1]; E5139_14445 [QCD66783.1]; E5139_03575 [QCD64767.1]
GH13+CBM20 (1): E5139_04345 [QCD67080.1]
GH32 (1): E5139_12810 [QCD66484.1]
GH68 (1): E5139_12805 [QCD66483.1]
GH88 (1): E5139_15990 [QCD67163.1]
GH154 (1): E5139_15960 [QCD67157.1]
GH179 (1): E5139_06275 [QCD65265.1]
GHnc (1): E5139_02635 [QCD64588.1]
GT2 (13): E5139_01645 [QCD64402.1]; E5139_04035 [QCD64847.1]; E5139_01060 [QCD64287.1]; E5139_15590 (AglJ) [QCD66996.1]; E5139_11410 [QCD66222.1]; E5139_02410 [QCD64546.1]; E5139_03730 [QCD67075.1]; E5139_13350 [QCD67128.1]; E5139_13325 [QCD66578.1]; E5139_03665 [QCD64780.1]; E5139_03255 [QCD64706.1]; E5139_10435 [QCD66037.1]; E5139_14505 [QCD66795.1]
GT4 (11): E5139_01085 [QCD64292.1]; E5139_03660 [QCD64779.1]; E5139_02955 [QCD64651.1]; E5139_01065 [QCD64288.1]; E5139_13235 [QCD66560.1]; E5139_13105 [QCD66539.1]; E5139_03715 [QCD64787.1]; E5139_03690 [QCD64782.1]; E5139_01080 [QCD64291.1]; E5139_10330 [QCD66019.1]; E5139_13100 [QCD66538.1]
GT66 (2): E5139_01055 [QCD64286.1]; E5139_10540 [QCD66056.1]
GT75 (1): E5139_14535 [QCD66801.1]
GT81 (1): E5139_02490 [QCD64560.1]
PL8+CBM96+CBM96 (1): E5139_16020 [QCD67169.1]
PL12 (1): E5139_03710 [QCD64786.1]
AA10+CBM5+CBM5 (1): E5139_10020 [QCD65957.1]
CBM5+CBM5 (2): E5139_00980 [QCD67055.1]; E5139_06265 [QCD65263.1]
CBM5+CBM5+GH18 (6): E5139_01895 [QCD64450.1]; E5139_01880 [QCD64448.1]; E5139_01890 [QCD67058.1]; E5139_01885 [QCD64449.1]; E5139_10600 [QCD66067.1]; E5139_02975 [QCD64655.1]
CBM5+CBM5+GH20 (1): E5139_10660 [QCD66078.1]
CBM5+GH18 (1): E5139_07585 [QCD67097.1]
CBM34+GH13 (1): E5139_04340 [QCD64902.1]
CBM108 (3): E5139_06285 [QCD65267.1]; E5139_14285 [QCD66757.1]; E5139_14280 [QCD66756.1]